Protein modification > targeting peptide maturation > endomembrane system > gamma secretase complex > component PEN2
Capsicum annuum, MapMan bin assignment (PLAZA 5.0)

Identifier: 18.11.1.5.3
Parent bin: Protein modification > targeting peptide maturation > endomembrane system > gamma secretase complex

Genes assigned to this bin (1):
- CAN.G934.1
